Pathway: Selenocompound metabolism - Shinella zoogloeoides
KEGG pathway szo00450
Organism: Shinella zoogloeoides (Prokaryotes > Bacteria > Alphaproteobacteria > Shinella)
Derived from the reference map by orthology, which does not show that the pathway is active here.
Class: Metabolism > Metabolism of other amino acids

Reactions
- L-Selenocysteine => L-Alanine + Hydrogen selenide. L-Selenocysteine + Reduced acceptor <=> Hydrogen selenide + L-Alanine + Acceptor (R03599, EC 4.4.1.16). Catalysed by cysteine desulfurase / selenocysteine lyase: K8M09_08675.
- Selenate => Adenylyl selenate. ATP + Selenate <=> Diphosphate + Adenylyl selenate (R04929, EC 2.7.7.4). Catalysed by sulfate adenylyltransferase subunit 1: cysN (K8M09_03995); sulfate adenylyltransferase subunit 2: cysD (K8M09_04000).
- L-Selenocysteine => L-Selenocystathionine. O-Phosphorylhomoserine + L-Selenocysteine <=> L-Selenocystathionine + Orthophosphate (R04944, EC 2.5.1.48). Catalysed by cystathionine gamma-synthase: metB (K8M09_18840).
- L-Selenocystathionine => Selenohomocysteine. L-Selenocystathionine + H2O <=> Selenohomocysteine + Ammonia + Pyruvate (R04941, EC 4.4.1.13). Catalysed by cysteine-S-conjugate beta-lyase: K8M09_08355.
- Selenohomocysteine => L-Selenomethionine. Selenohomocysteine + 5-Methyltetrahydropteroyltri-L-glutamate <=> L-Selenomethionine + Tetrahydropteroyltri-L-glutamate (R09365, EC 2.1.1.13). Catalysed by 5-methyltetrahydrofolate--homocysteine methyltransferase: bmt (K8M09_09665), K8M09_09755, metH (K8M09_16525).
- L-Selenomethionine => Selenomethionyl-tRNA(Met). ATP + L-Selenomethionine + tRNA(Met) <=> AMP + Diphosphate + Selenomethionyl-tRNA(Met) (R04773, EC 6.1.1.10). Catalysed by methionyl-tRNA synthetase: metG (K8M09_08170).
- L-Selenocysteine => L-Selenocystathionine. O-Succinyl-L-homoserine + L-Selenocysteine <=> L-Selenocystathionine + Succinate (R04946, EC 2.5.1.48). Catalysed by cystathionine gamma-synthase: metB.
- Selenite => Hydrogen selenide. Hydrogen selenide + 3 NADP+ + 3 H2O <=> Selenite + 3 NADPH + 5 H+ (R03596, EC 1.8.1.9). Catalysed by thioredoxin reductase (NADPH): trxB (K8M09_11380).
- Methylselenic acid => Methaneselenol. 2 NADPH + 2 H+ + Methylselenic acid <=> 2 NADP+ + 2 H2O + Methaneselenol (R09372, EC 1.8.1.9). Catalysed by thioredoxin reductase (NADPH): trxB.
